Fatty acid degradation - Carya illinoinensis (pecan)
KEGG pathway cill00071
Organism: Carya illinoinensis (pecan) (Eukaryotes > Plants > Eudicots > Walnut family)
Derived from the reference map by orthology, which does not show that the pathway is active here.
Class: Metabolism > Lipid metabolism

beta-Oxidation (module M00087, complete in this genome):
(1) Palmitoyl-CoA => trans-Hexadec-2-enoyl-CoA. Palmitoyl-CoA + FAD <=> trans-Hexadec-2-enoyl-CoA + FADH2 (R01279, EC 1.3.8.7). Catalysed by acyl-CoA dehydrogenase: 122318591.
(2) trans-Hexadec-2-enoyl-CoA <=> (S)-3-Hydroxyhexadecanoyl-CoA. (S)-3-Hydroxyhexadecanoyl-CoA <=> trans-Hexadec-2-enoyl-CoA + H2O (R04738, EC 4.2.1.17). Catalysed by enoyl-CoA hydratase: 122317903; enoyl-CoA hydratase/3-hydroxyacyl-CoA dehydrogenase: 122300415, 122300416, 122304953, 122318671, 122318683, 122308273.
(3) (S)-3-Hydroxyhexadecanoyl-CoA <=> 3-Oxopalmitoyl-CoA. (S)-3-Hydroxyhexadecanoyl-CoA + NAD+ <=> 3-Oxopalmitoyl-CoA + NADH + H+ (R04737, EC 1.1.1.211, 1.1.1.35). Catalysed by enoyl-CoA hydratase/3-hydroxyacyl-CoA dehydrogenase: 122300415, 122300416, 122304953, 122318671, 122318683, 122308273.
(4) 3-Oxopalmitoyl-CoA <=> Tetradecanoyl-CoA + Acetyl-CoA. Tetradecanoyl-CoA + Acetyl-CoA <=> CoA + 3-Oxopalmitoyl-CoA (R03991, EC 2.3.1.16). Catalysed by acetyl-CoA acyltransferase 1: 122300300, 122316426, 122303719.
(5) Tetradecanoyl-CoA => trans-Tetradec-2-enoyl-CoA. Tetradecanoyl-CoA + FAD <=> trans-Tetradec-2-enoyl-CoA + FADH2 (R03990, EC 1.3.8.7). Catalysed by acyl-CoA dehydrogenase: 122318591.
(6) trans-Tetradec-2-enoyl-CoA <=> (S)-3-Hydroxytetradecanoyl-CoA. (S)-3-Hydroxytetradecanoyl-CoA <=> trans-Tetradec-2-enoyl-CoA + H2O (R04740, EC 4.2.1.17). Catalysed by enoyl-CoA hydratase: 122317903; enoyl-CoA hydratase/3-hydroxyacyl-CoA dehydrogenase: 122300415, 122300416, 122304953, 122318671, 122318683, 122308273.
(7) (S)-3-Hydroxytetradecanoyl-CoA <=> 3-Oxotetradecanoyl-CoA. (S)-3-Hydroxytetradecanoyl-CoA + NAD+ <=> 3-Oxotetradecanoyl-CoA + NADH (R04739, EC 1.1.1.211, 1.1.1.35). Catalysed by enoyl-CoA hydratase/3-hydroxyacyl-CoA dehydrogenase: 122300415, 122300416, 122304953, 122318671, 122318683, 122308273.
(8) 3-Oxotetradecanoyl-CoA <=> Lauroyl-CoA + Acetyl-CoA. Lauroyl-CoA + Acetyl-CoA <=> CoA + 3-Oxotetradecanoyl-CoA (R03858, EC 2.3.1.16). Catalysed by acetyl-CoA acyltransferase 1: 122300300, 122316426, 122303719.
(9) Lauroyl-CoA => 2-trans-Dodecenoyl-CoA. Lauroyl-CoA + FAD <=> 2-trans-Dodecenoyl-CoA + FADH2 (R03857, EC 1.3.8.7). Catalysed by acyl-CoA dehydrogenase: 122318591.
(10) 2-trans-Dodecenoyl-CoA <=> (S)-3-Hydroxydodecanoyl-CoA. (S)-3-Hydroxydodecanoyl-CoA <=> 2-trans-Dodecenoyl-CoA + H2O (R04170, EC 4.2.1.17). Catalysed by enoyl-CoA hydratase: 122317903; enoyl-CoA hydratase/3-hydroxyacyl-CoA dehydrogenase: 122300415, 122300416, 122304953, 122318671, 122318683, 122308273.
(11) (S)-3-Hydroxydodecanoyl-CoA <=> 3-Oxododecanoyl-CoA. (S)-3-Hydroxydodecanoyl-CoA + NAD+ <=> 3-Oxododecanoyl-CoA + NADH + H+ (R04741, EC 1.1.1.211, 1.1.1.35). Catalysed by enoyl-CoA hydratase/3-hydroxyacyl-CoA dehydrogenase: 122300415, 122300416, 122304953, 122318671, 122318683, 122308273.
(12) 3-Oxododecanoyl-CoA <=> Decanoyl-CoA + Acetyl-CoA. Decanoyl-CoA + Acetyl-CoA <=> CoA + 3-Oxododecanoyl-CoA (R04742, EC 2.3.1.16). Catalysed by acetyl-CoA acyltransferase 1: 122300300, 122316426, 122303719.
(13) Decanoyl-CoA => trans-Dec-2-enoyl-CoA. Decanoyl-CoA + FAD <=> trans-Dec-2-enoyl-CoA + FADH2 (R04754, EC 1.3.8.7). Catalysed by acyl-CoA dehydrogenase: 122318591.
(14) trans-Dec-2-enoyl-CoA <=> (S)-Hydroxydecanoyl-CoA. (S)-Hydroxydecanoyl-CoA <=> trans-Dec-2-enoyl-CoA + H2O (R04744, EC 4.2.1.17). Catalysed by enoyl-CoA hydratase: 122317903; enoyl-CoA hydratase/3-hydroxyacyl-CoA dehydrogenase: 122300415, 122300416, 122304953, 122318671, 122318683, 122308273.
(15) (S)-Hydroxydecanoyl-CoA <=> 3-Oxodecanoyl-CoA. (S)-Hydroxydecanoyl-CoA + NAD+ <=> 3-Oxodecanoyl-CoA + NADH + H+ (R04743, EC 1.1.1.211, 1.1.1.35). Catalysed by enoyl-CoA hydratase/3-hydroxyacyl-CoA dehydrogenase: 122300415, 122300416, 122304953, 122318671, 122318683, 122308273.
(16) 3-Oxodecanoyl-CoA <=> Octanoyl-CoA + Acetyl-CoA. Octanoyl-CoA + Acetyl-CoA <=> CoA + 3-Oxodecanoyl-CoA (R03778, EC 2.3.1.16). Catalysed by acetyl-CoA acyltransferase 1: 122300300, 122316426, 122303719.
(17) Octanoyl-CoA => trans-Oct-2-enoyl-CoA. Octanoyl-CoA + FAD <=> trans-Oct-2-enoyl-CoA + FADH2 (R03777, EC 1.3.8.7). Catalysed by acyl-CoA dehydrogenase: 122318591.
(18) trans-Oct-2-enoyl-CoA <=> (S)-3-Hydroxyoctanoyl-CoA. (S)-3-Hydroxyoctanoyl-CoA <=> trans-Oct-2-enoyl-CoA + H2O (R04746, EC 4.2.1.17). Catalysed by enoyl-CoA hydratase: 122317903; enoyl-CoA hydratase/3-hydroxyacyl-CoA dehydrogenase: 122300415, 122300416, 122304953, 122318671, 122318683, 122308273.
(19) (S)-3-Hydroxyoctanoyl-CoA <=> 3-Oxooctanoyl-CoA. (S)-3-Hydroxyoctanoyl-CoA + NAD+ <=> 3-Oxooctanoyl-CoA + NADH + H+ (R04745, EC 1.1.1.211, 1.1.1.35). Catalysed by enoyl-CoA hydratase/3-hydroxyacyl-CoA dehydrogenase: 122300415, 122300416, 122304953, 122318671, 122318683, 122308273.
(20) 3-Oxooctanoyl-CoA <=> Hexanoyl-CoA + Acetyl-CoA. Hexanoyl-CoA + Acetyl-CoA <=> CoA + 3-Oxooctanoyl-CoA (R04747, EC 2.3.1.16). Catalysed by acetyl-CoA acyltransferase 1: 122300300, 122316426, 122303719.
(21) Hexanoyl-CoA => trans-Hex-2-enoyl-CoA. Hexanoyl-CoA + FAD <=> trans-Hex-2-enoyl-CoA + FADH2 (R04751, EC 1.3.8.7). Catalysed by acyl-CoA dehydrogenase: 122318591.
(22) trans-Hex-2-enoyl-CoA <=> (S)-Hydroxyhexanoyl-CoA. (S)-Hydroxyhexanoyl-CoA <=> trans-Hex-2-enoyl-CoA + H2O (R04749, EC 4.2.1.17). Catalysed by enoyl-CoA hydratase: 122317903; enoyl-CoA hydratase/3-hydroxyacyl-CoA dehydrogenase: 122300415, 122300416, 122304953, 122318671, 122318683, 122308273.
(23) (S)-Hydroxyhexanoyl-CoA <=> 3-Oxohexanoyl-CoA. (S)-Hydroxyhexanoyl-CoA + NAD+ <=> 3-Oxohexanoyl-CoA + NADH + H+ (R04748, EC 1.1.1.211, 1.1.1.35). Catalysed by enoyl-CoA hydratase/3-hydroxyacyl-CoA dehydrogenase: 122300415, 122300416, 122304953, 122318671, 122318683, 122308273.
(24) 3-Oxohexanoyl-CoA <=> Butanoyl-CoA + Acetyl-CoA. Acetyl-CoA + Butanoyl-CoA <=> CoA + 3-Oxohexanoyl-CoA (R01177, EC 2.3.1.16, 2.3.1.9). Catalysed by acetyl-CoA C-acetyltransferase: 122279220, 122305503; acetyl-CoA acyltransferase 1: 122300300, 122316426, 122303719.
(25) Butanoyl-CoA => Crotonoyl-CoA. Butanoyl-CoA + FAD <=> FADH2 + Crotonoyl-CoA (R01175, EC 1.3.8.7). Catalysed by acyl-CoA dehydrogenase: 122318591.
(26) Crotonoyl-CoA <=> (S)-3-Hydroxybutanoyl-CoA. (S)-3-Hydroxybutanoyl-CoA <=> Crotonoyl-CoA + H2O (R03026, EC 4.2.1.17). Catalysed by enoyl-CoA hydratase: 122317903; enoyl-CoA hydratase/3-hydroxyacyl-CoA dehydrogenase: 122300415, 122300416, 122304953, 122318671, 122318683, 122308273.
(27) (S)-3-Hydroxybutanoyl-CoA <=> Acetoacetyl-CoA. (S)-3-Hydroxybutanoyl-CoA + NAD+ <=> Acetoacetyl-CoA + NADH + H+ (R01975, EC 1.1.1.35). Catalysed by enoyl-CoA hydratase/3-hydroxyacyl-CoA dehydrogenase: 122300415, 122300416, 122304953, 122318671, 122318683, 122308273.
(28) Acetoacetyl-CoA <=> Acetyl-CoA. 2 Acetyl-CoA <=> CoA + Acetoacetyl-CoA (R00238, EC 2.3.1.16, 2.3.1.9). Catalysed by acetyl-CoA C-acetyltransferase: 122279220, 122305503; acetyl-CoA acyltransferase 1: 122300300, 122316426, 122303719.

Further reactions:
* Hexadecanoic acid <=> Palmitoyl-CoA. ATP + Hexadecanoic acid + CoA <=> AMP + Palmitoyl-CoA + Diphosphate (R01280, EC 6.2.1.3). Catalysed by long-chain-fatty-acid---CoA ligase: 122309677, 122313225, 122300542, 122314062, 122315264, 122281604, 122315689, 122318315, 122290087, 122305507, 122319317, 122275084.
* cis,cis-3,6-Dodecadienoyl-CoA <=> trans,cis-Lauro-2,6-dienoyl-CoA (R04756, EC 5.3.3.8). Catalysed by Delta3-Delta2-enoyl-CoA isomerase: 122295504, 122295521, 122300701.
* Primary alcohol <=> Aldehyde. Primary alcohol + NAD+ <=> Aldehyde + NADH + H+ (R00623, EC 1.1.1.1). Catalysed by alcohol dehydrogenase: 122296249, 122280705; S-(hydroxymethyl)glutathione dehydrogenase / alcohol dehydrogenase: 122310965, 122310966, 122311315, 122313045, 122316516, 122316517, 122317995, 122318293, 122305411, 122306091, 122319100, 122308771, 122308979; alcohol dehydrogenase class-P: 122295351, 122295352, 122295353, 122295354.
* Aldehyde <=> Fatty acid. Aldehyde + NAD+ + H2O <=> Fatty acid + NADH + H+ (R00631, EC 1.2.1.3). Catalysed by aldehyde dehydrogenase (NAD+): 122295191, 122296368, 122310789, 122313868, 122281466, 122303336, 122306131, 122291245, 122307285, 122274256; aldehyde dehydrogenase family 7 member A1: 122304268.
* Fatty acid => omega-Hydroxy fatty acid. Fatty acid + Oxygen + [Reduced NADPH---hemoprotein reductase] <=> omega-Hydroxy fatty acid + [Oxidized NADPH---hemoprotein reductase] + H2O (R01348, EC 1.14.14.80). Catalysed by long-chain fatty acid omega-monooxygenase: 122290878; long-chain fatty acid omega-monooxygenase: 122310528.

Other genes on the map:
* 122279489: acyl-coenzyme
* 122280422: peroxisomal acyl-coenzyme
* 122304061: acyl-coenzyme
* 122289715: peroxisomal acyl-coenzyme
* 122307661: acyl-coenzyme

Modules complete in this genome:
* beta-Oxidation, acyl-CoA synthesis (M00086)
* beta-Oxidation (M00087)
